Organism: Oryza brachyantha
Source: MapMan bin assignment (PLAZA 5.0)

NAD-dependent succinic semialdehyde dehydrogenase (1):
OB02G14820

MapMan bin: Amino acid metabolism > degradation > gamma-aminobutyrate (GABA) > succinate formation
Identifier: 4.2.2.2
Parent bin: Amino acid metabolism > degradation > gamma-aminobutyrate (GABA)
Child terms with annotated genes: Amino acid metabolism > degradation > gamma-aminobutyrate (GABA) > succinate formation > NAD-dependent succinic semialdehyde dehydrogenase (1)
